MapMan bin: Chromatin organisation > post-translational histone modification > histone phosphorylation
Species: Setaria viridis
Database: MapMan bin assignment (PLAZA 5.0)
Identifier: 12.3.5
Parent bin: Chromatin organisation > post-translational histone modification
Child terms with annotated genes: Chromatin organisation > post-translational histone modification > histone phosphorylation > protein kinase (AURORA) (2); Chromatin organisation > post-translational histone modification > histone phosphorylation > protein kinase (MLK) (7); Chromatin organisation > post-translational histone modification > histone phosphorylation > protein kinase (Haspin) (1)

Chromatin organisation > post-translational histone modification > histone phosphorylation > protein kinase (AURORA) (2):
LOC117857532, LOC117845993

Chromatin organisation > post-translational histone modification > histone phosphorylation > protein kinase (MLK) (7):
LOC117858049, LOC117838723, LOC117857055, LOC117847845, LOC117849953, LOC117855117, LOC117844813

Chromatin organisation > post-translational histone modification > histone phosphorylation > protein kinase (Haspin) (1):
LOC117845083
